CDP-diacylglycerol biosynthesis in Defluviitoga tunisiensis

Class: Phospholipid metabolism. Proteins placed by automatic annotation (unreviewed entries).

Sub-pathway: CDP-diacylglycerol from sn-glycerol 3-phosphate
Step 3 of 3: phosphatidate cytidylyltransferase (EC 2.7.7.41). Genes: cdsA (DTL3_0665, A0A0C7P134)
  a 1,2-diacyl-sn-glycero-3-phosphate + CTP + H(+) = a CDP-1,2-diacyl-sn-glycerol + diphosphate [RHEA:16229]
